L-arginine biosynthesis in Desulfomonile tiedjei DSM 6799

Class: Amino-acid biosynthesis. Proteins placed by automatic annotation (unreviewed entries).

Sub-pathway: N(2)-acetyl-L-ornithine from L-glutamate
Step 1 of 4: amino-acid N-acetyltransferase (EC 2.3.1.1); glutamate N-acetyltransferase (EC 2.3.1.35). Genes: argJ (Desti_0272, I4C0C3)
  L-glutamate + acetyl-CoA = N-acetyl-L-glutamate + CoA + H(+) [RHEA:24292]
  N(2)-acetyl-L-ornithine + L-glutamate = N-acetyl-L-glutamate + L-ornithine [RHEA:15349]
Step 2 of 4: acetylglutamate kinase (EC 2.7.2.8). Genes: argB (Desti_3084, I4C855)
  N-acetyl-L-glutamate + ATP = N-acetyl-L-glutamyl 5-phosphate + ADP [RHEA:14629]
Step 3 of 4: N-acetyl-gamma-glutamyl-phosphate reductase (EC 1.2.1.38). Genes: argC (Desti_4619, I4CCF2)
  N-acetyl-L-glutamate 5-semialdehyde + phosphate + NADP(+) = N-acetyl-L-glutamyl 5-phosphate + NADPH + H(+) [RHEA:21588]
Step 4 of 4: acetylornithine transaminase (EC 2.6.1.11). Genes: argD (Desti_3083, I4C854)
  N(2)-acetyl-L-ornithine + 2-oxoglutarate = N-acetyl-L-glutamate 5-semialdehyde + L-glutamate [RHEA:18049]

Sub-pathway: carbamoyl phosphate from bicarbonate
Step 1 of 1: carbamoyl-phosphate synthase (glutamine-hydrolyzing) (EC 6.3.5.5). Genes: carA (Desti_1215, I4C2Y7)
  hydrogencarbonate + L-glutamine + 2 ATP + H2O = carbamoyl phosphate + L-glutamate + 2 ADP + phosphate + 2 H(+) [RHEA:18633]
  L-glutamine + H2O = L-glutamate + NH4(+) [RHEA:15889]
Step 1 of 1: carbamoyl-phosphate synthase (glutamine-hydrolyzing) (EC 6.3.5.5); carbamoyl-phosphate synthase (ammonia) (EC 6.3.4.16). Genes: carB (Desti_3199, I4C8G9)
  hydrogencarbonate + L-glutamine + 2 ATP + H2O = carbamoyl phosphate + L-glutamate + 2 ADP + phosphate + 2 H(+) [RHEA:18633]
  hydrogencarbonate + NH4(+) + 2 ATP = carbamoyl phosphate + 2 ADP + phosphate + 2 H(+) [RHEA:18029]

Sub-pathway: L-arginine from L-ornithine and carbamoyl phosphate
Step 1 of 3: ornithine carbamoyltransferase (EC 2.1.3.3). Genes: argF (Desti_3082, I4C853)
  carbamoyl phosphate + L-ornithine = L-citrulline + phosphate + H(+) [RHEA:19513]
Step 2 of 3: argininosuccinate synthase (EC 6.3.4.5). Genes: argG (Desti_3081, I4C852)
  L-citrulline + L-aspartate + ATP = 2-(N(omega)-L-arginino)succinate + AMP + diphosphate + H(+) [RHEA:10932]
Step 3 of 3: argininosuccinate lyase (EC 4.3.2.1). Genes: argH (Desti_3080, I4C851)
  2-(N(omega)-L-arginino)succinate = fumarate + L-arginine [RHEA:24020]
